Pathway: Nonribosomal peptide structures - Ramlibacter tataouinensis
KEGG pathway rta01054
Organism: Ramlibacter tataouinensis (Prokaryotes > Bacteria > Betaproteobacteria > Ramlibacter)
Genes are placed on KEGG's reference pathway by orthology. The organism may not use every step.
Class: Metabolism > Metabolism of terpenoids and polyketides

## Genes
Rta_14030: aspartate racemase-like protein [K01779; EC 5.1.1.13]
Rta_27330: aspartate racemase-like protein [K01779; EC 5.1.1.13]
